Membrane Lipid Metabolism in Robiginitalea biformata HTCC2501
Subsystem of EMBL GEMs Robiginitalea biformata HTCC2501, a genome-scale metabolic model of Robiginitalea biformata HTCC2501. It holds 43 reactions and 25 genes.
The model file names no subsystems; reactions are grouped by the subsystem or pathway that their identifiers have in BiGG, VMH, KEGG or MetaCyc, so a group may be only a fragment of its pathway.

1. Acetyl-CoA C-acyltransferase (decanoyl-CoA) (r) (ACACT5r), EC 2.3.1.9
   3-Oxododecanoyl-CoA + Coenzyme A → Acetyl-CoA + Decanoyl-CoA (n-C10:0CoA)  (cytosol)
   Genes: WP_015754563.1 or WP_041327253.1

2. Acetyl-CoA C-acetyltransferase (ACACT1r), EC 2.3.1.9
   2 Acetyl-CoA ⇌ Acetoacetyl-CoA + Coenzyme A  (cytosol)
   Genes: WP_015754563.1 or WP_041327253.1

3. 3-hydroxyacyl-CoA dehydrogenase (acetoacetyl-CoA) (HACD1), EC 1.1.1.35
   Acetoacetyl-CoA + H+ + Nicotinamide adenine dinucleotide - reduced ⇌ (S)-3-Hydroxybutanoyl-CoA + Nicotinamide adenine dinucleotide  (cytosol)
   Genes: WP_015755150.1

4. 3-hydroxyacyl-CoA dehydratase (3-hydroxybutanoyl-CoA) (ECOAH1), EC 4.2.1.55
   (S)-3-Hydroxybutanoyl-CoA ⇌ Crotonoyl-CoA + H2O  (cytosol)
   Genes: WP_015753159.1

5. Acyl-CoA dehydrogenase (butanoyl-CoA) (ACOAD1f), EC 1.3.99.3
   Butanoyl-CoA + Flavin adenine dinucleotide oxidized ⇌ Crotonoyl-CoA + Flavin adenine dinucleotide reduced  (cytosol)
   Genes: WP_015753856.1 or WP_041327912.1

6. 3-ketoacyl-CoA thiolase (KAT1), EC 2.3.1.9
   Acetoacetyl-CoA + Coenzyme A → 2 Acetyl-CoA  (cytosol)
   Genes: WP_015754563.1

7. Acetyl-CoA C-acyltransferase (butanoyl-CoA) (r) (ACACT2r), EC 2.3.1.9
   Acetyl-CoA + Butanoyl-CoA ⇌ 3-Oxohexanoyl-CoA + Coenzyme A  (cytosol)
   Genes: WP_015754563.1 or WP_041327253.1

8. 3-hydroxyacyl-CoA dehydrogenase (3-oxohexanoyl-CoA) (HACD2), EC 1.1.1.35
   3-Oxohexanoyl-CoA + H+ + Nicotinamide adenine dinucleotide - reduced ⇌ (S)-3-Hydroxyhexanoyl-CoA + Nicotinamide adenine dinucleotide  (cytosol)
   Genes: WP_015755150.1 or WP_041327251.1

9. 3-hydroxyacyl-CoA dehydratase (3-hydroxyhexanoyl-CoA) (ECOAH2), EC 4.2.1.74
   (S)-3-Hydroxyhexanoyl-CoA ⇌ H2O + Trans-Hex-2-enoyl-CoA  (cytosol)
   Genes: WP_015753159.1 or WP_015753476.1

10. Acyl-CoA dehydrogenase (hexanoyl-CoA) (ACOAD2f), EC 1.3.99.3
   Flavin adenine dinucleotide oxidized + Hexanoyl-CoA (n-C6:0CoA) ⇌ Flavin adenine dinucleotide reduced + Trans-Hex-2-enoyl-CoA  (cytosol)
   Genes: WP_015753856.1 or WP_041327912.1

11. Acetyl-CoA C-acyltransferase (hexanoyl-CoA) (r) (ACACT3r), EC 2.3.1.9
   Acetyl-CoA + Hexanoyl-CoA (n-C6:0CoA) ⇌ 3-Oxooctanoyl-CoA + Coenzyme A  (cytosol)
   Genes: WP_015754563.1 or WP_041327253.1

12. 3-hydroxyacyl-CoA dehydrogenase (3-oxooctanoyl-CoA) (HACD3), EC 1.1.1.35
   3-Oxooctanoyl-CoA + H+ + Nicotinamide adenine dinucleotide - reduced ⇌ (S)-3-Hydroxyoctanoyl-CoA + Nicotinamide adenine dinucleotide  (cytosol)
   Genes: WP_015755150.1 or WP_041327251.1

13. 3-hydroxyacyl-CoA dehydratase (3-hydroxyoctanoyl-CoA) (ECOAH3), EC 4.2.1.74
   (S)-3-Hydroxyoctanoyl-CoA ⇌ H2O + Trans-Oct-2-enoyl-CoA  (cytosol)
   Genes: WP_015753159.1 or WP_015753476.1

14. Acyl-CoA dehydrogenase (octanoyl-CoA) (ACOAD3f), EC 1.3.99.3
   Flavin adenine dinucleotide oxidized + Octanoyl-CoA (n-C8:0CoA) ⇌ Flavin adenine dinucleotide reduced + Trans-Oct-2-enoyl-CoA  (cytosol)
   Genes: WP_015753856.1

15. Acetyl-CoA C-acyltransferase (octanoyl-CoA) (r) (ACACT4r), EC 2.3.1.9
   Acetyl-CoA + Octanoyl-CoA (n-C8:0CoA) ⇌ 3-Oxodecanoyl-CoA + Coenzyme A  (cytosol)
   Genes: WP_015754563.1 or WP_041327253.1

16. 3-hydroxyacyl-CoA dehydrogenase (3-oxodecanoyl-CoA) (HACD4), EC 1.1.1.35
   3-Oxodecanoyl-CoA + H+ + Nicotinamide adenine dinucleotide - reduced ⇌ (S)-3-Hydroxydecanoyl-CoA + Nicotinamide adenine dinucleotide  (cytosol)
   Genes: WP_015755150.1 or WP_041327251.1

17. 3-hydroxyacyl-CoA dehydratase (3-hydroxydecanoyl-CoA) (ECOAH4), EC 4.2.1.74
   (S)-3-Hydroxydecanoyl-CoA ⇌ Trans-Dec-2-enoyl-CoA + H2O  (cytosol)
   Genes: WP_015753159.1 or WP_015753476.1

18. Acyl-CoA dehydrogenase (decanoyl-CoA) (ACOAD4f), EC 1.3.99.3
   Decanoyl-CoA (n-C10:0CoA) + Flavin adenine dinucleotide oxidized ⇌ Trans-Dec-2-enoyl-CoA + Flavin adenine dinucleotide reduced  (cytosol)
   Genes: WP_015753856.1

19. Acetyl-CoA C-acyltransferase (dodecanoyl-CoA) (r) (ACACT6r), EC 2.3.1.9
   Acetyl-CoA + Dodecanoyl-CoA (n-C12:0CoA) ⇌ 3-Oxotetradecanoyl-CoA + Coenzyme A  (cytosol)
   Genes: WP_015754563.1 or WP_041327253.1

20. 3-hydroxyacyl-CoA dehydrogenase (3-oxotetradecanoyl-CoA) (HACD6), EC 1.1.1.35
   3-Oxotetradecanoyl-CoA + H+ + Nicotinamide adenine dinucleotide - reduced ⇌ (S)-3-Hydroxytetradecanoyl-CoA + Nicotinamide adenine dinucleotide  (cytosol)
   Genes: WP_015755150.1 or WP_041327251.1

21. 3-hydroxyacyl-CoA dehydratase (3-hydroxytetradecanoyl-CoA) (ECOAH6), EC 4.2.1.74
   (S)-3-Hydroxytetradecanoyl-CoA ⇌ H2O + Trans-Tetradec-2-enoyl-CoA  (cytosol)
   Genes: WP_015753159.1 or WP_015753476.1

22. Acyl-CoA dehydrogenase (tetradecanoyl-CoA) (ACOAD6f), EC 1.3.99.3
   Flavin adenine dinucleotide oxidized + Tetradecanoyl-CoA (n-C14:0CoA) ⇌ Flavin adenine dinucleotide reduced + Trans-Tetradec-2-enoyl-CoA  (cytosol)
   Genes: WP_015753856.1

23. 3-cis-2-trans-enoyl-CoA isomerase (CTECOAI6), EC 5.3.3.8
   Tetradecenoyl-CoA (n-C14:1CoA) ⇌ Trans-Tetradec-2-enoyl-CoA  (cytosol)
   Genes: WP_015753159.1

24. Acetyl-CoA C-acyltransferase (tetradecanoyl-CoA) (r) (ACACT7r), EC 2.3.1.9
   Acetyl-CoA + Tetradecanoyl-CoA (n-C14:0CoA) ⇌ 3-Oxohexadecanoyl-CoA + Coenzyme A  (cytosol)
   Genes: WP_015754563.1 or WP_041327253.1

25. 3-hydroxyacyl-CoA dehydrogenase (3-oxohexadecanoyl-CoA) (HACD7), EC 1.1.1.35
   3-Oxohexadecanoyl-CoA + H+ + Nicotinamide adenine dinucleotide - reduced ⇌ (S)-3-Hydroxyhexadecanoyl-CoA + Nicotinamide adenine dinucleotide  (cytosol)
   Genes: WP_015755150.1 or WP_041327251.1

26. 3-hydroxyacyl-CoA dehydratase (3-hydroxyhexadecanoyl-CoA) (ECOAH7), EC 4.2.1.74
   (S)-3-Hydroxyhexadecanoyl-CoA ⇌ H2O + Trans-Hexadec-2-enoyl-CoA  (cytosol)
   Genes: WP_015753159.1 or WP_015753476.1

27. Acyl-CoA dehydrogenase (hexadecanoyl-CoA) (ACOAD7f), EC 1.3.99.3
   Flavin adenine dinucleotide oxidized + Palmitoyl-CoA (n-C16:0CoA) ⇌ Flavin adenine dinucleotide reduced + Trans-Hexadec-2-enoyl-CoA  (cytosol)
   Genes: WP_015753856.1

28. 3-cis-2-trans-enoyl-CoA isomerase (CTECOAI7), EC 5.3.3.8
   Hexadecenoyl-CoA (n-C16:1CoA) ⇌ Trans-Hexadec-2-enoyl-CoA  (cytosol)
   Genes: WP_015753159.1

29. Acetyl-CoA acyltransferase (hexadecanoyl-CoA), (r) (ACACT8r)
   3-Oxooctadecanoyl-CoA + Coenzyme A ⇌ Acetyl-CoA + Palmitoyl-CoA (n-C16:0CoA)  (cytosol)
   Genes: WP_015754563.1

30. Acetyl-CoA carboxylase (ACCOAC), EC 6.4.1.2
   Acetyl-CoA + ATP + Bicarbonate → ADP + H+ + Malonyl-CoA + Phosphate  (cytosol)
   Genes: (WP_015755511.1 and WP_015755513.1) or (WP_015753458.1 and WP_015753459.1 and WP_015755737.1 and WP_041327681.1)

31. Malonyl-CoA-ACP transacylase (MCOATA), EC 2.3.1.86
   Acyl carrier protein + Malonyl-CoA ⇌ Coenzyme A + Malonyl-[acyl-carrier protein]  (cytosol)
   Genes: WP_012813611.1 or (WP_009778413.1 and WP_012813611.1)

32. Beta-ketoacyl-ACP synthase (KAS14), EC 2.3.1.86
   Acetyl-ACP + H+ + Malonyl-[acyl-carrier protein] → Acyl carrier protein + Acetoacetyl-ACP + CO2  (cytosol)
   Genes: WP_015753457.1 or WP_015753492.1 or WP_015753591.1 or (WP_015753492.1 and WP_041327432.1)

33. Acetyl-CoA ACP transacylase (ACOATA), EC 2.3.1.86
   Acyl carrier protein + Acetyl-CoA ⇌ Acetyl-ACP + Coenzyme A  (cytosol)
   Genes: WP_015753457.1 or WP_015753492.1 or WP_015753591.1 or WP_015755576.1 or WP_041327432.1 or (WP_009778413.1 and WP_015755576.1)

34. Beta-ketoacyl-ACP synthase (2) (KAS15), EC 2.3.1.180
   Acetyl-CoA + H+ + Malonyl-[acyl-carrier protein] → Acetoacetyl-ACP + CO2 + Coenzyme A  (cytosol)
   Genes: WP_015753457.1 or WP_015753492.1 or WP_015755576.1 or (WP_015753492.1 and WP_041327432.1)

35. 3-hydroxy-myristoyl-ACP synthesis (KAS16)
   Dodecanoyl-ACP (n-C12:0ACP) + 2 H+ + Malonyl-[acyl-carrier protein] + Nicotinamide adenine dinucleotide phosphate - reduced → (R)-3-Hydroxytetradecanoyl-[acyl-carrier protein] + Acyl carrier protein + CO2 + Nicotinamide adenine dinucleotide phosphate  (cytosol)
   Genes: (WP_015753492.1 and WP_015754634.1) or (WP_015753492.1 and WP_015753914.1 and WP_041327432.1) or (WP_015753492.1 and WP_015754634.1 and WP_041327432.1) or (WP_015753492.1 and WP_015755394.1 and WP_041327432.1)

36. Malonyl-ACP decarboxylase (MACPD), EC 4.1.1.87
   H+ + Malonyl-[acyl-carrier protein] → Acetyl-ACP + CO2  (cytosol)
   Genes: WP_015753457.1 or WP_015753492.1

37. Acyl-CoA dehydrogenase (dodecanoyl-CoA) (ACOAD5f), EC 1.3.99.3
   Dodecanoyl-CoA (n-C12:0CoA) + Flavin adenine dinucleotide oxidized → Trans-Dodec-2-enoyl-CoA + Flavin adenine dinucleotide reduced  (cytosol)
   Genes: WP_015753856.1

38. 3-hydroxyacyl-CoA dehydratase (3-hydroxydodecanoyl-CoA) (ECOAH5), EC 4.2.1.74
   (S)-3-Hydroxydodecanoyl-CoA ⇌ Trans-Dodec-2-enoyl-CoA + H2O  (cytosol)
   Genes: WP_015753159.1

39. Acyl-CoA dehydrogenase (octadecanoyl-CoA) (ACOAD8f)
   Flavin adenine dinucleotide oxidized + Stearoyl-CoA (n-C18:0CoA) ⇌ Flavin adenine dinucleotide reduced + Trans-Octadec-2-enoyl-CoA  (cytosol)
   Genes: WP_015753856.1

40. 3-cis-2-trans-enoyl-CoA isomerase (CTECOAI8), EC 5.3.3.8
   Octadecenoyl-CoA (n-C18:1CoA) ⇌ Trans-Octadec-2-enoyl-CoA  (cytosol)
   Genes: WP_015753159.1

41. 3-hydroxyacyl-CoA dehydratase (3-hydroxyoctadecanoyl-CoA) (ECOAH8), EC 4.2.1.134
   (S)-3-Hydroxyoctadecanoyl-CoA ⇌ H2O + Trans-Octadec-2-enoyl-CoA  (cytosol)
   Genes: WP_015753159.1 or WP_015754908.1

42. 3-hydroxyacyl-CoA dehydrogenase (3-oxododecanoyl-CoA) (HACD5), EC 1.1.1.35
   3-Oxododecanoyl-CoA + H+ + Nicotinamide adenine dinucleotide - reduced ⇌ (S)-3-Hydroxydodecanoyl-CoA + Nicotinamide adenine dinucleotide  (cytosol)
   Genes: WP_015755150.1 or WP_041327251.1

43. 3-hydroxyacyl-CoA dehydrogenase (3-oxooctadecanoyl-CoA), peroxisomal (HACD8), EC 1.1.1.35
   3-Oxooctadecanoyl-CoA + H+ + Nicotinamide adenine dinucleotide - reduced ⇌ (S)-3-Hydroxyoctadecanoyl-CoA + Nicotinamide adenine dinucleotide  (cytosol)
   Genes: WP_015755150.1